L-proline biosynthesis in Phaeocystidibacter luteus

Class: Amino-acid biosynthesis. Proteins placed by automatic annotation (unreviewed entries).

Sub-pathway: L-glutamate 5-semialdehyde from L-glutamate
Step 1 of 2: glutamate 5-kinase (EC 2.7.2.11). Genes: proB (F8C67_00775, A0A6N6RL12)
  L-glutamate + ATP = L-glutamyl 5-phosphate + ADP [RHEA:14877]
Step 2 of 2: glutamate-5-semialdehyde dehydrogenase (EC 1.2.1.41). Genes: proA (F8C67_00770, A0A6N6RIS9)
  L-glutamate 5-semialdehyde + phosphate + NADP(+) = L-glutamyl 5-phosphate + NADPH + H(+) [RHEA:19541]

Sub-pathway: L-proline from L-glutamate 5-semialdehyde
Step 1 of 1: pyrroline-5-carboxylate reductase (EC 1.5.1.2). Genes: proC (F8C67_00780, A0A6N6RK95)
  L-proline + NADP(+) = (S)-1-pyrroline-5-carboxylate + NADPH + 2 H(+) [RHEA:14109]
  L-proline + NAD(+) = (S)-1-pyrroline-5-carboxylate + NADH + 2 H(+) [RHEA:14105]

Not placed at a step:
Other members. Genes: rocD (F8C67_08270, A0A6N6RFM0)
